Butanoate metabolism in Qaidamihabitans albus
Subsystem of 2795733.3 (emmamglass/ProbioticsAndWomensHealth), a genome-scale metabolic model of Qaidamihabitans albus. It holds 12 reactions and 23 genes.
The model file names no subsystems; reactions are grouped by the subsystem or pathway that their identifiers have in BiGG, VMH, KEGG or MetaCyc, so a group may be only a fragment of its pathway.
Identifiers like pmad:BAY61_17335 are KEGG genes, often of other species, which seem to stand in for this genome's matching genes.

- Butanal + NAD + CoA <-> NADH + H+ + Butyryl-CoA in the cytosol. butanal dehydrogenase (EC 1.2.1.10, 1.2.1.57, 1.2.1.87), encoded by pmad:BAY61_17335.
- Phosphate + Butyryl-CoA <-> Butanoylphosphate + CoA in the cytosol. Butanoyl-Coa:Phosphate Butanoyltransferase (EC 2.3.1.19), encoded by gem:GM21_1110.
- (S,S)-2,3-Butanediol + NAD <-> NADH + H+ + ACTN in the cytosol. (S,S)-Butane-2,3-diol:NAD+ oxidoreductase (EC 1.1.1.76), encoded by lse:F1C12_09800 or bbm:BN115_1650 or cmb:CSW64_18790 or swi:Swit_3324 or pht:BLM14_26725 or smd:Smed_3033 or bok:DM82_3212 or cij:WG74_15410 or spse:SULPSESMR1_03820.
- ACTN + NAD <-> DTYL + NADH + H+ in the cytosol. Acetoin:NAD+ oxidoreductase (EC 1.1.1.-, 1.1.1.304, 1.1.1.5), encoded by lse:F1C12_09800 or bbm:BN115_1650 or cmb:CSW64_18790 or swi:Swit_3324 or pht:BLM14_26725 or smd:Smed_3033 or bok:DM82_3212 or cij:WG74_15410 or spse:SULPSESMR1_03820.
- (-)-acetoin + NAD <-> NADH + H+ + DTYL in the cytosol. (R)-Acetoin:NAD+ oxidoreductase (EC 1.1.1.303), encoded by smd:Smed_3033.
- BDOH + NAD <-> NADH + H+ + ACTN in the cytosol. (R,R)-Butane-2,3-diol:NAD+ oxidoreductase (EC 1.1.1.4), encoded by smd:Smed_3033.
- (S)-2-Hydroxyglutarate + Acetyl-CoA <-> 2-Hydroxyglutaryl-CoA + Acetate in the cytosol. (E)-Glutaconate CoA-transferase (EC 2.8.3.12), encoded by svi:Svir_12990 or aab:A4R43_15955 or pmad:BAY61_09130 or ssan:NX02_14745.
- Acetyl-CoA + 4-Hydroxybutanoate <-> 4-Hydroxybutyryl-CoA + Acetate in the cytosol. RXN-8889 (EC 2.8.3.-), encoded by dbr:Deba_0084.
- D-Malate + NAD <-> NADH + CO2 + Pyruvate in the cytosol. (R)-Malate:NAD+ oxidoreductase (decarboxylating) (EC 1.1.1.83), encoded by amyy:YIM_05980 or acta:C1701_17345.
- NADH + H+ + 4-Oxobutanoate <-> 4-Hydroxybutanoate + NAD in the cytosol. 4-Hydroxybutanoate:NAD+ oxidoreductase (EC 1.1.1.61, 1.2.1.16), encoded by sami:SAMIE_1033770.
- Maleate <-> Fumarate in the cytosol. Maleate cis-trans-isomerase (EC 5.2.1.1), encoded by pmad:BAY61_25710 or amq:AMETH_0217 or svi:Svir_30140.
- ATP + CoA + Acetoacetate -> PPi + AMP + H+ + Acetoacetyl-CoA in the cytosol. Acetoacetate:CoA ligase (AMP-forming) (EC 6.2.1.16), encoded by pmad:BAY61_01285.